Membrane bioenergetics in Cohnella thermotolerans DSM 17683
Subsystem of EMBL GEMs Cohnella thermotolerans DSM 17683, a genome-scale metabolic model of Cohnella thermotolerans DSM 17683. It holds 3 reactions and 4 genes.
The model file names no subsystems; reactions are grouped by the subsystem or pathway that their identifiers have in BiGG, VMH, KEGG or MetaCyc, so a group may be only a fragment of its pathway.

1. FMN reductase  NADPH dependent
   FMN + H+ + Nicotinamide adenine dinucleotide phosphate - reduced -> Nicotinamide adenine dinucleotide phosphate + Flavin mononucleotide reduced  (cytosol)
   Genes: WP_027091832.1

2. Menauinol oxidase  72 protons
   4 H+ [cytosol] + 0.5 O2 [cytosol] + Menaquinol 7 [cytosol] -> H2O [cytosol] + 4 H+ [extracellular space] + Menaquinone 7 [cytosol]

3. NADH dehydrogenase  Menaquinone 7  no proton
   H+ + Nicotinamide adenine dinucleotide - reduced + Menaquinone 7 -> Nicotinamide adenine dinucleotide + Menaquinol 7  (cytosol)
   Genes: WP_027091379.1 or WP_027092351.1 or WP_035156308.1

Genes: WP_027091832.1, WP_027091379.1, WP_027092351.1, WP_035156308.1